Selenocysteinyl-tRNA(Sec) biosynthesis in Achromobacter arsenitoxydans SY8

Class: Aminoacyl-tRNA biosynthesis. Proteins placed by automatic annotation (unreviewed entries).

Sub-pathway: L-seryl-tRNA(Sec) from L-serine and tRNA(Sec)
Step 1 of 1: serine--tRNA ligase (EC 6.1.1.11). Genes: serS (KYC_03519, H0F1R9)
  tRNA(Sec) + L-serine + ATP = L-seryl-tRNA(Sec) + AMP + diphosphate + H(+) [RHEA:42580]
  tRNA(Ser) + L-serine + ATP = L-seryl-tRNA(Ser) + AMP + diphosphate + H(+) [RHEA:12292]

Sub-pathway: selenocysteinyl-tRNA(Sec) from L-seryl-tRNA(Sec) (bacterial route)
Step 1 of 1: L-seryl-tRNA(Sec) selenium transferase (EC 2.9.1.1). Genes: selA (KYC_17818, H0F9V8)
  L-seryl-tRNA(Sec) + selenophosphate + H(+) = L-selenocysteinyl-tRNA(Sec) + phosphate [RHEA:22728]
